Amino acid metabolism > biosynthesis > pyruvate family > pyruvate-derived amino acids > leucine > isopropylmalate isomerase heterodimer > small subunit
Triticum dicoccoides, MapMan bin assignment (PLAZA 5.0)

Identifier: 4.1.3.2.5.2.2
Parent bin: Amino acid metabolism > biosynthesis > pyruvate family > pyruvate-derived amino acids > leucine > isopropylmalate isomerase heterodimer

Genes assigned to this bin (2):
- TRIDC6AG037630
- TRIDC6BG044510
